Dimethylallyl diphosphate biosynthesis in Adhaeribacter rhizoryzae

Class: Isoprenoid biosynthesis. Proteins placed by automatic annotation (unreviewed entries).

Sub-pathway: dimethylallyl diphosphate from (2E)-4-hydroxy-3-methylbutenyl diphosphate
Step 1 of 1: 4-hydroxy-3-methylbut-2-enyl diphosphate reductase (EC 1.17.7.4). Genes: ispH (F0145_06655, A0A5M6DLS8)
  dimethylallyl diphosphate + 2 oxidized [2Fe-2S]-[ferredoxin] + H2O = (2E)-4-hydroxy-3-methylbut-2-enyl diphosphate + 2 reduced [2Fe-2S]-[ferredoxin] + 2 H(+) [RHEA:24825]
  isopentenyl diphosphate + 2 oxidized [2Fe-2S]-[ferredoxin] + H2O = (2E)-4-hydroxy-3-methylbut-2-enyl diphosphate + 2 reduced [2Fe-2S]-[ferredoxin] + 2 H(+) [RHEA:24488]
